A KEGG organism pathway
Organism: Rhinolophus hipposideros (lesser horseshoe bat) (Eukaryotes > Animals > Mammals > Chiroptera)
Genes are placed on KEGG's reference pathway by orthology. The organism may not use every step.
Only part of this genome's gene assignments is listed here.

## Reaction sequence 1 (genes listed for only part of it)
(1) Dolichyl phosphate => N-Acetyl-D-glucosaminyldiphosphodolichol. Reaction R05969.
(2) N-Acetyl-D-glucosaminyldiphosphodolichol => N,N'-Chitobiosyldiphosphodolichol. UDP-N-acetyl-D-glucosamine + N-Acetyl-D-glucosaminyldiphosphodolichol <=> UDP + N,N'-Chitobiosyldiphosphodolichol (R05970, EC 2.4.1.141). Catalysed by beta-1,4-N-acetylglucosaminyltransferase: ALG13 (308494559), LOC308506157 (308506157).
(3) N,N'-Chitobiosyldiphosphodolichol => (GlcNAc)2 (Man)1 (PP-Dol)1. GDP-D-mannose + N,N'-Chitobiosyldiphosphodolichol <=> GDP + G00003 (R05972, EC 2.4.1.142). Catalysed by beta-1,4-mannosyltransferase: ALG1 (308493725).
(4) (GlcNAc)2 (Man)1 (PP-Dol)1 => (GlcNAc)2 (Man)2 (PP-Dol)1. GDP-D-mannose + G00003 <=> GDP + G00004 (R05973, EC 2.4.1.132). Catalysed by alpha-1,3/alpha-1,6-mannosyltransferase: ALG2 (308504816).
(5) (GlcNAc)2 (Man)2 (PP-Dol)1 => (GlcNAc)2 (Man)3 (PP-Dol)1. GDP-D-mannose + G00004 <=> GDP + G00005 (R06238, EC 2.4.1.257). Catalysed by alpha-1,3/alpha-1,6-mannosyltransferase: ALG2.
(6) (GlcNAc)2 (Man)3 (PP-Dol)1 => (GlcNAc)2 (Man)4 (PP-Dol)1. G00005 + GDP-D-mannose <=> G10526 + GDP (R06127, EC 2.4.1.131). Catalysed by alpha-1,2-mannosyltransferase: ALG11 (308496337).
(7) (GlcNAc)2 (Man)4 (PP-Dol)1 => (GlcNAc)2 (Man)5 (PP-Dol)1. G10526 + GDP-D-mannose <=> G00006 + GDP (R06128, EC 2.4.1.131). Catalysed by alpha-1,2-mannosyltransferase: ALG11.
(8) (GlcNAc)2 (Man)5 (PP-Dol)1 => (GlcNAc)2 (Man)6 (PP-Dol)1. Reaction R06258.
(9) (GlcNAc)2 (Man)6 (PP-Dol)1 => (GlcNAc)2 (Man)7 (PP-Dol)1. Dolichyl phosphate D-mannose + G10595 <=> Dolichyl phosphate + G10596 (R06259, EC 2.4.1.259). Catalysed by alpha-1,2-mannosyltransferase: ALG9 (308503180).
(10) (GlcNAc)2 (Man)7 (PP-Dol)1 => (GlcNAc)2 (Man)8 (PP-Dol)1. Dolichyl phosphate D-mannose + G10596 <=> Dolichyl phosphate + G10597 (R06260, EC 2.4.1.260). Catalysed by alpha-1,6-mannosyltransferase: ALG12 (308502004).
(11) (GlcNAc)2 (Man)8 (PP-Dol)1 => (GlcNAc)2 (Man)9 (PP-Dol)1. Dolichyl phosphate D-mannose + G10597 <=> Dolichyl phosphate + G00007 (R06261, EC 2.4.1.261). Catalysed by alpha-1,2-mannosyltransferase: ALG9.
(12) From the substrate of step 1: Dolichyl phosphate => Dolichyl beta-D-glucosyl phosphate. UDP-glucose + Dolichyl phosphate <=> UDP + Dolichyl beta-D-glucosyl phosphate (R01005, EC 2.4.1.117). Catalysed by dolichyl-phosphate beta-glucosyltransferase: ALG5 (308497008).
(13) Dolichyl beta-D-glucosyl phosphate + (GlcNAc)2 (Man)9 (PP-Dol)1 => (Glc)1 (GlcNAc)2 (Man)9 (PP-Dol)1. Dolichyl D-glucosyl phosphate + G00007 <=> Dolichyl phosphate + G10598 (R06262, EC 2.4.1.267). Catalysed by alpha-1,3-glucosyltransferase: ALG6 (308500839).
(14) (Glc)1 (GlcNAc)2 (Man)9 (PP-Dol)1 => (Glc)2 (GlcNAc)2 (Man)9 (PP-Dol)1. Dolichyl D-glucosyl phosphate + G10598 <=> Dolichyl phosphate + G10599 (R06263, EC 2.4.1.265). Catalysed by alpha-1,3-glucosyltransferase: ALG8 (308503570).
(15) (Glc)2 (GlcNAc)2 (Man)9 (PP-Dol)1 => (Glc)3 (GlcNAc)2 (Man)9 (PP-Dol)1. Dolichyl D-glucosyl phosphate + G10599 <=> Dolichyl phosphate + G00008 (R06264, EC 2.4.1.256). Catalysed by alpha-1,2-glucosyltransferase: ALG10 (308502386).

## Further reactions
- (GlcNAc)4 (Man)3 (Asn)1 => (GlcNAc)5 (Man)3 (Asn)1. UDP-N-acetyl-D-glucosamine + G00015 <=> UDP + G00019 (R05986, EC 2.4.1.144). Catalysed by beta-1,4-mannosyl-glycoprotein beta-1,4-N-acetylglucosaminyltransferase: MGAT3 (308501747).
- (GlcNAc)6 (Man)3 (Asn)1 => (GlcNAc)7 (Man)3 (Asn)1. UDP-N-acetyl-D-glucosamine + G00021 <=> UDP + G00022 (R05992, EC 2.4.1.201). Catalysed by alpha-1,3-mannosylglycoprotein beta-1,4-N-acetylglucosaminyltransferase C: MGAT4C (308502033).
- (GlcNAc)4 (Man)3 (Asn)1 => Core fucose. GDP-L-fucose + G00015 <=> GDP + Core fucose (R05988, EC 2.4.1.68). Catalysed by glycoprotein 6-alpha-L-fucosyltransferase: FUT8 (308498086).
- Core fucose => (Gal)2 (GlcNAc)4 (LFuc)1 (Man)3 (Asn)1. 2 UDP-D-galactose + Core fucose <=> 2 UDP + G00017 (R05989, EC 2.4.1.38). Catalysed by beta-1,4-galactosyltransferase 1: B4GALT1 (308505221); beta-1,4-galactosyltransferase 2: B4GALT2 (308500972); beta-1,4-galactosyltransferase 3: B4GALT3 (308487361).
- (Glc)3 (GlcNAc)2 (Man)9 (PP-Dol)1 + Protein asparagine => Dolichyl diphosphate + (Glc)3 (GlcNAc)2 (Man)9 (Asn)1. Protein asparagine + G00008 <=> Dolichyl diphosphate + G00009 (R05976, EC 2.4.99.18). Catalysed by dolichyl-diphosphooligosaccharide---protein glycosyltransferase subunit 4: LOC308505104 (308505104), OST4 (308506060); dolichyl-diphosphooligosaccharide---protein glycosyltransferase: STT3A (308492317), STT3B (308507788); dolichyl-diphosphooligosaccharide---protein glycosyltransferase subunit 1 (ribophorin I): RPN1 (308510054); dolichyl-diphosphooligosaccharide---protein glycosyltransferase subunit 2 (ribophorin II): RPN2 (308491030); dolichyl-diphosphooligosaccharide---protein glycosyltransferase subunit DDOST/WBP1: DDOST (308501364); dolichyl-diphosphooligosaccharide---protein glycosyltransferase subunit MAGT1/TUSC3: MAGT1 (308495471), TUSC3 (308496413); transmembrane protein 258: TMEM258 (308504078), LOC308507986 (308507986); dolichyl-diphosphooligosaccharide--protein glycosyltransferase subunit KCP2: KRTCAP2 (308487342).
- (GlcNAc)2 (Man)5 (Asn)1 => (GlcNAc)3 (Man)5 (Asn)1. UDP-N-acetyl-D-glucosamine + G00012 <=> UDP + G00013 (R05983, EC 2.4.1.101). Catalysed by alpha-1,3-mannosyl-glycoprotein beta-1,2-N-acetylglucosaminyltransferase: MGAT1 (308491671).
- Dolichyl diphosphate => Dolichyl phosphate. Dolichyl diphosphate + H2O <=> Dolichyl phosphate + Orthophosphate (R01004, EC 3.6.1.43). Catalysed by dolichyldiphosphatase: DOLPP1 (308505393).
- Polyprenol => Dolichol. Dolichol + NADP+ <=> Polyprenol + NADPH + H+ (R12299, EC 1.3.1.94). Catalysed by 3-oxo-5-alpha-steroid 4-dehydrogenase 3 / polyprenol reductase: SRD5A3 (308500119).
- ditrans,polycis-Polyprenal => Dolichal. Dolichal + NADP+ <=> ditrans,polycis-Polyprenal + NADPH + H+ (R13444, EC 1.3.1.94). Catalysed by 3-oxo-5-alpha-steroid 4-dehydrogenase 3 / polyprenol reductase: SRD5A3.

## Other genes on the map
- ST6GAL2 (308506318): beta-galactoside alpha-2,6-sialyltransferase (sialyltransferase 2) [K00779; EC 2.4.3.1]

This pathway is N-Glycan biosynthesis - Rhinolophus hipposideros (lesser horseshoe bat).
KEGG pathway rhii00510
Class: Metabolism > Glycan biosynthesis and metabolism

N-glycans or asparagine-linked glycans are major constituents of glycoproteins in eukaryotes. N-glycans are covalently attached to asparagine with the consensus sequence of Asn-X-Ser/Thr by an N-glycosidic bond, GlcNAc b1- Asn. Biosynthesis of N-glycans begins on the cytoplasmic face of the ER membrane with the transferase reaction of UDP-GlcNAc and the lipid-like precursor P-Dol (dolichol phosphate) to generate GlcNAc a1- PP-Dol. After sequential addition of monosaccharides by ALG glycosyltransferases, the N-glycan precursor is attached by the OST (oligosaccharyltransferase) complex to the polypeptide chain that is being synthesized and translocated through the ER membrane. The protein-bound N-glycan precursor is subsequently trimmed, extended, and modified in the ER and Golgi by a complex series of reactions catalyzed by membrane-bound glycosidases and glycosyltransferases. N-glycans thus synthesized are classified into three types: high-mannose type, complex type, and hybrid type. Defects in N-glycan biosynthesis lead to a variety of human diseases known as congenital disorders of glycosylation.
